Gut microbiome atlas model msp_1140: Valine, leucine and isoleucine degradation
Organism: unclassified Gordonibacter (metagenomic species pangenome msp_1140)
5 reactions.
The model file names no subsystems; reactions are grouped by the subsystem or pathway that their identifiers have in BiGG, VMH, KEGG or MetaCyc, so a group may be only a fragment of its pathway.

- L-methylmalonyl-CoA <-> Succinyl-CoA in the cytosol. (R)-2-Methyl-3-oxopropanoyl-CoA CoA-carbonylmutase (EC 5.4.99.2), no gene assigned.
- 2-Oxoglutarate + L-Leucine <-> L-Glutamate + 4MOP in the cytosol. L-Leucine:2-oxoglutarate aminotransferase (EC 2.6.1.42, 2.6.1.6, 2.6.1.67), no gene assigned.
- 2-Oxoglutarate + L-Valine <-> L-Glutamate + 3-Methyl-2-oxobutanoate in the cytosol. L-Valine:2-oxoglutarate aminotransferase (EC 2.6.1.42, 2.6.1.6), no gene assigned.
- 2-Oxoglutarate + L-Isoleucine <-> L-Glutamate + 3MOP in the cytosol. L-Isoleucine:2-oxoglutarate aminotransferase (EC 2.6.1.42), no gene assigned.
- H2O + NAD + 3-Oxo-2-methylpropanoate -> NADH + 2 H+ + Methylmalonate in the cytosol. (S)-Methylmalonate semialdehyde:NAD+ oxidoreductase (EC 1.2.1.3), no gene assigned.